Organism: Thioploca ingrica. Proteins placed by automatic annotation (unreviewed entries).

Sub-pathway: 5-aminolevulinate from L-glutamyl-tRNA(Glu)
Step 1 of 2: glutamyl-tRNA reductase (EC 1.2.1.70). Genes: hemA (THII_2841, A0A090AG33)
  (S)-4-amino-5-oxopentanoate + tRNA(Glu) + NADP(+) = L-glutamyl-tRNA(Glu) + NADPH + H(+) [RHEA:12344]
Step 2 of 2: glutamate-1-semialdehyde 2,1-aminomutase (EC 5.4.3.8). Genes: hemL (THII_0726, A0A090ABL3)
  (S)-4-amino-5-oxopentanoate = 5-aminolevulinate [RHEA:14265]

Sub-pathway: coproporphyrinogen-III from 5-aminolevulinate
Step 1 of 4: porphobilinogen synthase (EC 4.2.1.24). Genes: THII_0152 (A0A090ACK0)
  2 5-aminolevulinate = porphobilinogen + 2 H2O + H(+) [RHEA:24064]
Step 2 of 4: hydroxymethylbilane synthase (EC 2.5.1.61). Genes: hemC (THII_3233, A0A090APR4)
  4 porphobilinogen + H2O = hydroxymethylbilane + 4 NH4(+) [RHEA:13185]
Step 3 of 4: uroporphyrinogen-III synthase (EC 4.2.1.75). Genes: THII_3743 (A0A090AQS4)
  hydroxymethylbilane = uroporphyrinogen III + H2O [RHEA:18965]
Step 4 of 4: uroporphyrinogen decarboxylase (EC 4.1.1.37). Genes: hemE (THII_1278, A0A090AKK9)
  uroporphyrinogen III + 4 H(+) = coproporphyrinogen III + 4 CO2 [RHEA:19865]

Sub-pathway: protoporphyrinogen-IX from coproporphyrinogen-III (AdoMet route)
Step 1 of 1: coproporphyrinogen dehydrogenase (EC 1.3.98.3). Genes: THII_0102 (A0A090ACG9)
  coproporphyrinogen III + 2 S-adenosyl-L-methionine = protoporphyrinogen IX + 2 5'-deoxyadenosine + 2 L-methionine + 2 CO2 [RHEA:15425]

Sub-pathway: protoporphyrin-IX from protoporphyrinogen-IX
Step 1 of 1. Genes: THII_3410 (A0A090ANK6)
  protoporphyrinogen IX + 3 A = protoporphyrin IX + 3 AH2 [RHEA:62000]

Pathway: protoporphyrin-IX biosynthesis (porphyrin-containing compound metabolism) in Thioploca ingrica.
